(R)-pantothenate biosynthesis in Chryseobacterium soldanellicola

Class: Cofactor biosynthesis. Proteins placed by automatic annotation (unreviewed entries).

Sub-pathway: (R)-pantoate from 3-methyl-2-oxobutanoate
Step 1 of 2: 3-methyl-2-oxobutanoate hydroxymethyltransferase (EC 2.1.2.11). Genes: panB (SAMN05421664_1859, A0A1H1BGF9)
  (6R)-5,10-methylene-5,6,7,8-tetrahydrofolate + 3-methyl-2-oxobutanoate + H2O = 2-dehydropantoate + (6S)-5,6,7,8-tetrahydrofolate [RHEA:11824]

Sub-pathway: beta-alanine from L-aspartate
Step 1 of 1: aspartate 1-decarboxylase (EC 4.1.1.11). Genes: panD (SAMN05421664_2441, A0A1H1DEF7)
  L-aspartate + H(+) = beta-alanine + CO2 [RHEA:19497]

Sub-pathway: (R)-pantothenate from (R)-pantoate and beta-alanine
Step 1 of 1: pantoate--beta-alanine ligase (AMP-forming) (EC 6.3.2.1). Genes: panC (SAMN05421664_0764, A0A1H0YJQ7)
  (R)-pantoate + beta-alanine + ATP = (R)-pantothenate + AMP + diphosphate + H(+) [RHEA:10912]
